# Polyamine metabolism > polyamine degradation > copper-containing amine oxidase (CuAO)

Organism: Vaccinium macrocarpon
Source: MapMan bin assignment (PLAZA 5.0)

Genes assigned to this bin (2):
- vmacro21016
- vmacro00228

Identifier: 8.5.1
Parent bin: Polyamine metabolism > polyamine degradation
